USP22: predicted functional interactions
Reactome functional interaction network. Organism: Homo sapiens.

- USP22 has a predicted functional interaction (classifier score) with BIRC5 (0.89), H2AC4 (0.89), ING5 (0.89), KAT2B (0.92), SIRT1 (0.89), SRCAP (0.92), STAT1 (0.91), STAT3 (0.91), TADA2A (0.97), USP51 (0.93), WDR5 (0.92), XPC (0.91).